# Vancomycin resistance - Virgibacillus dokdonensis
KEGG pathway vpn01502
Organism: Virgibacillus dokdonensis (Prokaryotes > Bacteria > Bacilli > Virgibacillus)
Derived from the reference map by orthology, which does not show that the pathway is active here.
Class: Human Diseases > Drug resistance: antimicrobial

[Genes]
  ddlA (A21D_00655): D-alanine--D-alanine ligase A [K01921; EC 6.3.2.4]
  alr (A21D_02038): Alanine racemase [K01775; EC 5.1.1.1]
  murF (A21D_03740): UDP-N-acetylmuramoyl-tripeptide--D-alanyl-D-alanine ligase [K01929; EC 6.3.2.10]
  mraY (A21D_03739): Phospho-N-acetylmuramoyl-pentapeptide-transferase [K01000; EC 2.7.8.13]
  murG (A21D_02622): UDP-N-acetylglucosamine--N-acetylmuramyl-(pentapeptide) pyrophosphoryl-undecaprenol N-acetylglucosamine transferase [K02563; EC 2.4.1.227]
  vanY (A21D_00712): D-alanyl-D-alanine carboxypeptidase [K07260; EC 3.4.17.14]
  vanYB (A21D_01439): D-alanyl-D-alanine carboxypeptidase [K07260; EC 3.4.17.14]
